Clusters of the STRING functional association network
Organism: Methyloversatilis discipulorum

DNA polymerase complex, and Helix-hairpin-helix motif: GCA_000527135_00263, GCA_000527135_00718, GCA_000527135_00937, GCA_000527135_01942, GCA_000527135_02280
Primosome: GCA_000527135_00529, GCA_000527135_00532, GCA_000527135_02293, GCA_000527135_03119, GCA_000527135_03631
Mixed, incl. DNA damage sensor activity, and Calcineurin-like phosphoesterase: GCA_000527135_00291, GCA_000527135_01457, GCA_000527135_01488, GCA_000527135_01864, GCA_000527135_02432, GCA_000527135_02610, GCA_000527135_02611, GCA_000527135_02663, GCA_000527135_02740, GCA_000527135_03194, GCA_000527135_03847
Mixed, incl. 3-5 exonuclease, and Chromatin remodeling: GCA_000527135_02432, GCA_000527135_02663, GCA_000527135_02740, GCA_000527135_03194, GCA_000527135_03847
impB/mucB/samB family, and Autocatalytic cleavage: GCA_000527135_00103, GCA_000527135_00157, GCA_000527135_00463, GCA_000527135_00464, GCA_000527135_00465, GCA_000527135_01569
Endodeoxyribonuclease complex, and Pfam phage integrase family: GCA_000527135_00380, GCA_000527135_00414, GCA_000527135_00455, GCA_000527135_00773, GCA_000527135_01597, GCA_000527135_01734, GCA_000527135_02495, GCA_000527135_02527, GCA_000527135_02528, GCA_000527135_02601, GCA_000527135_02788, GCA_000527135_03012, GCA_000527135_03013, GCA_000527135_03014, GCA_000527135_03307, GCA_000527135_03628, GCA_000527135_03952
Endodeoxyribonuclease complex, and Pfam phage integrase family: GCA_000527135_00380, GCA_000527135_00414, GCA_000527135_00455, GCA_000527135_00773, GCA_000527135_01597, GCA_000527135_02495, GCA_000527135_02527, GCA_000527135_02528, GCA_000527135_02788, GCA_000527135_03307, GCA_000527135_03628, GCA_000527135_03952
DNA excision, and Four-way junction helicase activity: GCA_000527135_00380, GCA_000527135_00455, GCA_000527135_02495, GCA_000527135_02527, GCA_000527135_02528, GCA_000527135_03307, GCA_000527135_03628
Topoisomerase: GCA_000527135_00612, GCA_000527135_00613, GCA_000527135_01625, GCA_000527135_02860, GCA_000527135_03819
Base excision repair: GCA_000527135_00559, GCA_000527135_01472, GCA_000527135_02204, GCA_000527135_02205, GCA_000527135_02206, GCA_000527135_02287, GCA_000527135_02755, GCA_000527135_03206, GCA_000527135_03499, GCA_000527135_03582
Exodeoxyribonuclease III activity, and DNA-(apurinic or apyrimidinic site) endonuclease activity: GCA_000527135_01472, GCA_000527135_02755, GCA_000527135_03206, GCA_000527135_03499, GCA_000527135_03582
Mixed, incl. FAD dependent oxidoreductase, and Cellulose biosynthesis protein BcsQ: GCA_000527135_02867, GCA_000527135_02871, GCA_000527135_02872, GCA_000527135_02873, GCA_000527135_02874
Mixed, incl. Mismatch repair complex, and DNA methylation on cytosine: GCA_000527135_01643, GCA_000527135_01644, GCA_000527135_03027, GCA_000527135_03029, GCA_000527135_03030
Alpha-amino acid biosynthetic process: GCA_000527135_00089, GCA_000527135_00107, GCA_000527135_00117, GCA_000527135_00191, GCA_000527135_00192, GCA_000527135_00193, GCA_000527135_00295, GCA_000527135_00502, GCA_000527135_00538, GCA_000527135_00540, GCA_000527135_00542, GCA_000527135_00869, GCA_000527135_01095, GCA_000527135_01096, GCA_000527135_01416, GCA_000527135_01459, GCA_000527135_01612, GCA_000527135_01624, GCA_000527135_01681, GCA_000527135_01740, GCA_000527135_01788, GCA_000527135_01822, GCA_000527135_01851, GCA_000527135_01930, GCA_000527135_01932, GCA_000527135_01933, GCA_000527135_01934, GCA_000527135_02036, GCA_000527135_02281, GCA_000527135_02409, GCA_000527135_02418, GCA_000527135_02498, GCA_000527135_02499, GCA_000527135_02519, GCA_000527135_02600, GCA_000527135_02634, GCA_000527135_02635, GCA_000527135_02679, GCA_000527135_02684, GCA_000527135_02762, GCA_000527135_02763, GCA_000527135_02970, GCA_000527135_03039, GCA_000527135_03117, GCA_000527135_03156, GCA_000527135_03182, GCA_000527135_03230, GCA_000527135_03321, GCA_000527135_03371, GCA_000527135_03542, GCA_000527135_03924, GCA_000527135_03926, GCA_000527135_03927, GCA_000527135_03928, GCA_000527135_03940
2-Oxocarboxylic acid metabolism, and Proline biosynthesis: GCA_000527135_00107, GCA_000527135_00191, GCA_000527135_00192, GCA_000527135_00193, GCA_000527135_00502, GCA_000527135_00538, GCA_000527135_00540, GCA_000527135_01681, GCA_000527135_01740, GCA_000527135_01788, GCA_000527135_01822, GCA_000527135_01851, GCA_000527135_01930, GCA_000527135_01932, GCA_000527135_01933, GCA_000527135_01934, GCA_000527135_02036, GCA_000527135_02281, GCA_000527135_02409, GCA_000527135_02498, GCA_000527135_02499, GCA_000527135_02634, GCA_000527135_02635, GCA_000527135_02684, GCA_000527135_02970, GCA_000527135_03156, GCA_000527135_03182, GCA_000527135_03230, GCA_000527135_03321, GCA_000527135_03542, GCA_000527135_03924, GCA_000527135_03926, GCA_000527135_03927, GCA_000527135_03928
Arginine metabolic process, and Lysine biosynthesis: GCA_000527135_00107, GCA_000527135_00191, GCA_000527135_00192, GCA_000527135_00193, GCA_000527135_00502, GCA_000527135_00540, GCA_000527135_01681, GCA_000527135_01822, GCA_000527135_01851, GCA_000527135_02036, GCA_000527135_02970, GCA_000527135_03156, GCA_000527135_03182, GCA_000527135_03230, GCA_000527135_03542, GCA_000527135_03928
Arginine biosynthesis: GCA_000527135_00191, GCA_000527135_01851, GCA_000527135_02036, GCA_000527135_03156, GCA_000527135_03182
Lysine biosynthesis, and ACT domain: GCA_000527135_00107, GCA_000527135_00502, GCA_000527135_00540, GCA_000527135_01681, GCA_000527135_03230, GCA_000527135_03928
